Pathway: Fatty acid degradation - Candida dubliniensis
KEGG pathway cdu00071
Organism: Candida dubliniensis (Eukaryotes > Fungi > Ascomycetes > Pichiomycetes)
The steps and any description are KEGG's general ones. This genome's genes are matched to them by orthology.
Class: Metabolism > Lipid metabolism

## beta-Oxidation (module M00087, partly present)
1) Palmitoyl-CoA => trans-Hexadec-2-enoyl-CoA. Palmitoyl-CoA + FAD <=> trans-Hexadec-2-enoyl-CoA + FADH2 (R01279, EC 1.3.3.6, 1.3.8.7). Catalysed by acyl-CoA oxidase: POX2 (CD36_81790), POX1 (CD36_81950), CD36_64100; acyl-CoA dehydrogenase: CD36_34410.
2) trans-Hexadec-2-enoyl-CoA <=> (S)-3-Hydroxyhexadecanoyl-CoA. Reaction R04738. No gene is listed for this step.
3) (S)-3-Hydroxyhexadecanoyl-CoA <=> 3-Oxopalmitoyl-CoA. Reaction R04737. No gene is listed for this step.
4) 3-Oxopalmitoyl-CoA <=> Tetradecanoyl-CoA + Acetyl-CoA. Tetradecanoyl-CoA + Acetyl-CoA <=> CoA + 3-Oxopalmitoyl-CoA (R03991, EC 2.3.1.16). Catalysed by acetyl-CoA acyltransferase 1: CD36_15720, CD36_25170, CD36_81380.
5) Tetradecanoyl-CoA => trans-Tetradec-2-enoyl-CoA. Tetradecanoyl-CoA + FAD <=> trans-Tetradec-2-enoyl-CoA + FADH2 (R03990, EC 1.3.3.6, 1.3.8.7). Catalysed by acyl-CoA oxidase: POX2, POX1, CD36_64100; acyl-CoA dehydrogenase: CD36_34410.
6) trans-Tetradec-2-enoyl-CoA <=> (S)-3-Hydroxytetradecanoyl-CoA. Reaction R04740. No gene is listed for this step.
7) (S)-3-Hydroxytetradecanoyl-CoA <=> 3-Oxotetradecanoyl-CoA. Reaction R04739. No gene is listed for this step.
8) 3-Oxotetradecanoyl-CoA <=> Lauroyl-CoA + Acetyl-CoA. Lauroyl-CoA + Acetyl-CoA <=> CoA + 3-Oxotetradecanoyl-CoA (R03858, EC 2.3.1.16). Catalysed by acetyl-CoA acyltransferase 1: CD36_15720, CD36_25170, CD36_81380.
9) Lauroyl-CoA => 2-trans-Dodecenoyl-CoA. Lauroyl-CoA + FAD <=> 2-trans-Dodecenoyl-CoA + FADH2 (R03857, EC 1.3.3.6, 1.3.8.7). Catalysed by acyl-CoA oxidase: POX2, POX1, CD36_64100; acyl-CoA dehydrogenase: CD36_34410.
10) 2-trans-Dodecenoyl-CoA <=> (S)-3-Hydroxydodecanoyl-CoA. Reaction R04170. No gene is listed for this step.
11) (S)-3-Hydroxydodecanoyl-CoA <=> 3-Oxododecanoyl-CoA. Reaction R04741. No gene is listed for this step.
12) 3-Oxododecanoyl-CoA <=> Decanoyl-CoA + Acetyl-CoA. Decanoyl-CoA + Acetyl-CoA <=> CoA + 3-Oxododecanoyl-CoA (R04742, EC 2.3.1.16). Catalysed by acetyl-CoA acyltransferase 1: CD36_15720, CD36_25170, CD36_81380.
13) Decanoyl-CoA => trans-Dec-2-enoyl-CoA. Decanoyl-CoA + FAD <=> trans-Dec-2-enoyl-CoA + FADH2 (R04754, EC 1.3.3.6, 1.3.8.7). Catalysed by acyl-CoA oxidase: POX2, POX1, CD36_64100; acyl-CoA dehydrogenase: CD36_34410.
14) trans-Dec-2-enoyl-CoA <=> (S)-Hydroxydecanoyl-CoA. Reaction R04744. No gene is listed for this step.
15) (S)-Hydroxydecanoyl-CoA <=> 3-Oxodecanoyl-CoA. Reaction R04743. No gene is listed for this step.
16) 3-Oxodecanoyl-CoA <=> Octanoyl-CoA + Acetyl-CoA. Octanoyl-CoA + Acetyl-CoA <=> CoA + 3-Oxodecanoyl-CoA (R03778, EC 2.3.1.16). Catalysed by acetyl-CoA acyltransferase 1: CD36_15720, CD36_25170, CD36_81380.
17) Octanoyl-CoA => trans-Oct-2-enoyl-CoA. Octanoyl-CoA + FAD <=> trans-Oct-2-enoyl-CoA + FADH2 (R03777, EC 1.3.3.6, 1.3.8.7). Catalysed by acyl-CoA oxidase: POX2, POX1, CD36_64100; acyl-CoA dehydrogenase: CD36_34410.
18) trans-Oct-2-enoyl-CoA <=> (S)-3-Hydroxyoctanoyl-CoA. Reaction R04746. No gene is listed for this step.
19) (S)-3-Hydroxyoctanoyl-CoA <=> 3-Oxooctanoyl-CoA. Reaction R04745. No gene is listed for this step.
20) 3-Oxooctanoyl-CoA <=> Hexanoyl-CoA + Acetyl-CoA. Hexanoyl-CoA + Acetyl-CoA <=> CoA + 3-Oxooctanoyl-CoA (R04747, EC 2.3.1.16). Catalysed by acetyl-CoA acyltransferase 1: CD36_15720, CD36_25170, CD36_81380.
21) Hexanoyl-CoA => trans-Hex-2-enoyl-CoA. Hexanoyl-CoA + FAD <=> trans-Hex-2-enoyl-CoA + FADH2 (R04751, EC 1.3.3.6, 1.3.8.7). Catalysed by acyl-CoA oxidase: POX2, POX1, CD36_64100; acyl-CoA dehydrogenase: CD36_34410.
22) trans-Hex-2-enoyl-CoA <=> (S)-Hydroxyhexanoyl-CoA. Reaction R04749. No gene is listed for this step.
23) (S)-Hydroxyhexanoyl-CoA <=> 3-Oxohexanoyl-CoA. Reaction R04748. No gene is listed for this step.
24) 3-Oxohexanoyl-CoA <=> Butanoyl-CoA + Acetyl-CoA. Acetyl-CoA + Butanoyl-CoA <=> CoA + 3-Oxohexanoyl-CoA (R01177, EC 2.3.1.16, 2.3.1.9). Catalysed by acetyl-CoA C-acetyltransferase: CD36_18960; acetyl-CoA acyltransferase 1: CD36_15720, CD36_25170, CD36_81380.
25) Butanoyl-CoA => Crotonoyl-CoA. Butanoyl-CoA + FAD <=> FADH2 + Crotonoyl-CoA (R01175, EC 1.3.3.6, 1.3.8.7). Catalysed by acyl-CoA oxidase: POX2, POX1, CD36_64100; acyl-CoA dehydrogenase: CD36_34410.
26) Crotonoyl-CoA <=> (S)-3-Hydroxybutanoyl-CoA. Reaction R03026. No gene is listed for this step.
27) (S)-3-Hydroxybutanoyl-CoA <=> Acetoacetyl-CoA. Reaction R01975. No gene is listed for this step.
28) Acetoacetyl-CoA <=> Acetyl-CoA. 2 Acetyl-CoA <=> CoA + Acetoacetyl-CoA (R00238, EC 2.3.1.16, 2.3.1.9). Catalysed by acetyl-CoA C-acetyltransferase: CD36_18960; acetyl-CoA acyltransferase 1: CD36_15720, CD36_25170, CD36_81380.

## Further reactions
Hexadecanoic acid <=> Palmitoyl-CoA. ATP + Hexadecanoic acid + CoA <=> AMP + Palmitoyl-CoA + Diphosphate (R01280, EC 6.2.1.3). Catalysed by long-chain-fatty-acid---CoA ligase: CD36_82800, CD36_35160, CD36_73850, CD36_85910, ScFAA2 (CD36_20470).
cis,cis-3,6-Dodecadienoyl-CoA <=> trans,cis-Lauro-2,6-dienoyl-CoA (R04756, EC 5.3.3.8). Catalysed by Delta3-Delta2-enoyl-CoA isomerase: CD36_34280, CD36_34260.
Primary alcohol <=> Aldehyde. Primary alcohol + NAD+ <=> Aldehyde + NADH + H+ (R00623, EC 1.1.1.1). Catalysed by S-(hydroxymethyl)glutathione dehydrogenase / alcohol dehydrogenase: FDH1 (CD36_35225); alcohol dehydrogenase, propanol-preferring: CD36_27000, CD36_54650, CD36_19080, CD36_07850.
Aldehyde <=> Fatty acid. Aldehyde + NAD+ + H2O <=> Fatty acid + NADH + H+ (R00631, EC 1.2.1.3). Catalysed by aldehyde dehydrogenase (NAD+): CD36_17740, CD36_71830, CD36_30260, CD36_00340.

## Modules complete in this genome
beta-Oxidation, acyl-CoA synthesis (M00086)
